Asparagine biosynthesis in Proteus mirabilis HI4320

Genome GCF_000069965.1 (Gammaproteobacteria); 1 of 2 orthologous groups present.

- AsnA, Asparagine synthetase A (COG2502; EC 6.3.1.1): PMI_RS15115 (WP_004246604.1, 330 aa)
  L-aspartate + NH4(+) + ATP = L-asparagine + AMP + diphosphate + H(+)
Not found in this genome: AsnB (COG0367)
